L-homocysteine biosynthesis in Tautonia sociabilis

Class: Amino-acid biosynthesis. Proteins placed by automatic annotation (unreviewed entries).

Sub-pathway: L-homocysteine from S-adenosyl-L-homocysteine
Step 1 of 1: adenosylhomocysteinase (EC 3.13.2.1). Genes: ahcY (TsocGM_19400, A0A432MFM7)
  S-adenosyl-L-homocysteine + H2O = L-homocysteine + adenosine [RHEA:21708]
